Organism: Arabidopsis thaliana
Source: MapMan bin assignment (MapMan store resource 532)

Genes assigned to this bin (11):
AT1G06700, AT3G59350, AT2G41970, AT1G48210, AT1G48220, AT2G30740, AT2G43230, PTI1-4, AT2G30730, AT3G17410, AT3G62220

MapMan bin: Protein modification > phosphorylation > TKL protein kinase superfamily > RLCK-VIII receptor-like protein kinase families > receptor-like protein kinase (RLCK-VIII)
Identifier: 18.4.1.38.1
Parent bin: Protein modification > phosphorylation > TKL protein kinase superfamily > RLCK-VIII receptor-like protein kinase families
